A KEGG organism pathway
Organism: Clostridium argentinense (Prokaryotes > Bacteria > Clostridia > Clostridium)
Projected from a reference pathway through KEGG orthologs, so not all of it need apply to this organism.

Reactions
  Enzyme N6-(dihydrolipoyl)lysine <=> Enzyme N6-(lipoyl)lysine. Enzyme N6-(dihydrolipoyl)lysine + NAD+ <=> Enzyme N6-(lipoyl)lysine + NADH + H+ (R07618, EC 1.8.1.4). Catalysed by dihydrolipoyl dehydrogenase: RSJ17_08750.
  2-Oxoglutarate <=> Succinyl-CoA. 2 Reduced ferredoxin + Succinyl-CoA + CO2 + 2 H+ <=> 2 Oxidized ferredoxin + 2-Oxoglutarate + CoA (R01197, EC 1.2.7.11, 1.2.7.3). Catalysed by 2-oxoglutarate/2-oxoacid ferredoxin oxidoreductase subunit alpha: RSJ17_04005; 2-oxoglutarate/2-oxoacid ferredoxin oxidoreductase subunit beta: RSJ17_04010; 2-oxoglutarate ferredoxin oxidoreductase subunit delta: RSJ17_04000; 2-oxoglutarate ferredoxin oxidoreductase subunit gamma: RSJ17_04015.
  Fumarate <=> (S)-Malate. (S)-Malate <=> Fumarate + H2O (R01082, EC 4.2.1.2). Catalysed by fumarate hydratase subunit alpha: RSJ17_03860; fumarate hydratase subunit beta: RSJ17_03865.
  Pyruvate <=> Acetyl-CoA. 2 Reduced ferredoxin + Acetyl-CoA + CO2 + 2 H+ <=> 2 Oxidized ferredoxin + Pyruvate + CoA (R01196, EC 1.2.7.1, 1.2.7.11). Catalysed by pyruvate ferredoxin oxidoreductase alpha subunit: porA (RSJ17_19505); pyruvate ferredoxin oxidoreductase beta subunit: RSJ17_19500; pyruvate ferredoxin oxidoreductase delta subunit: RSJ17_19510; pyruvate ferredoxin oxidoreductase gamma subunit: RSJ17_19515; 2-oxoglutarate/2-oxoacid ferredoxin oxidoreductase subunit alpha: RSJ17_04005; 2-oxoglutarate/2-oxoacid ferredoxin oxidoreductase subunit beta: RSJ17_04010; pyruvate-ferredoxin/flavodoxin oxidoreductase: RSJ17_13010, RSJ17_16200.
  Oxaloacetate => Phosphoenolpyruvate. ATP + Oxaloacetate <=> ADP + Phosphoenolpyruvate + CO2 (R00341, EC 4.1.1.49). Catalysed by phosphoenolpyruvate carboxykinase (ATP): RSJ17_09540.

Compounds on the reference map, across all species
Pyruvate; Acetyl-CoA; 2-Oxoglutarate; Oxaloacetate; Succinate; Thiamin diphosphate; Phosphoenolpyruvate; Succinyl-CoA; Fumarate; (S)-Malate; Citrate; Isocitrate; cis-Aconitate; 2-(alpha-Hydroxyethyl)thiamine diphosphate; Oxalosuccinate; 3-Carboxy-1-hydroxypropyl-ThPP; Enzyme N6-(lipoyl)lysine; Enzyme N6-(dihydrolipoyl)lysine; [Dihydrolipoyllysine-residue succinyltransferase] S-succinyldihydrolipoyllysine; [Dihydrolipoyllysine-residue acetyltransferase] S-acetyldihydrolipoyllysine

Name of this pathway: Citrate cycle (TCA cycle) - Clostridium argentinense
KEGG pathway carg00020
Class: Metabolism > Carbohydrate metabolism

The citrate cycle (TCA cycle, Krebs cycle) is an important aerobic pathway for the final steps of the oxidation of carbohydrates and fatty acids. The cycle starts with acetyl-CoA, the activated form of acetate, derived from glycolysis and pyruvate oxidation for carbohydrates and from beta oxidation of fatty acids. The two-carbon acetyl group in acetyl-CoA is transferred to the four-carbon compound of oxaloacetate to form the six-carbon compound of citrate. In a series of reactions two carbons in citrate are oxidized to CO2 and the reaction pathway supplies NADH for use in the oxidative phosphorylation and other metabolic processes. The pathway also supplies important precursor metabolites including 2-oxoglutarate. At the end of the cycle the remaining four-carbon part is transformed back to oxaloacetate. According to the genome sequence data, many organisms seem to lack genes for the full cycle, but contain genes for specific segments.

Modules complete in this genome
  Gluconeogenesis, oxaloacetate => fructose-6P (M00003)
  Pyruvate oxidation, pyruvate => acetyl-CoA (M00307)

Related pathways
  Glycolysis / Gluconeogenesis; Fatty acid biosynthesis; Fatty acid degradation; Oxidative phosphorylation; Arginine biosynthesis; Alanine, aspartate and glutamate metabolism; Valine, leucine and isoleucine degradation; Tyrosine metabolism; D-Amino acid metabolism; Glyoxylate and dicarboxylate metabolism
